EMBL GEMs Streptomyces griseus subsp griseus NBRC 13350: Galactose metabolism
Organism: Streptomyces griseus subsp griseus NBRC 13350
3 reactions and 2 genes.
The model file names no subsystems; reactions are grouped by the subsystem or pathway that their identifiers have in BiGG, VMH, KEGG or MetaCyc, so a group may be only a fragment of its pathway.

- Alpha-D-Galactose 1-phosphate + H+ + UTP ⇌ Diphosphate + UDPgalactose in the cytosol. Galactose 1 phosphate uridylyltransferase (EC 2.7.7.64), encoded by WP_012380555.1.
- H2O + Tryptophanyl-beta-D-glucuronide → D-Glucuronate + H+ + L-Tryptophan in the cytosol. Beta-glucuronidase (tryptophanyl), encoded by WP_012382061.1.
- L-Tryptophan + UDP-D-glucuronate ⇌ UDP + Tryptophanyl-beta-D-glucuronide in the cytosol. Glucuronosyltransferase (tryptophanyl), no gene assigned.